EMBL GEMs Acidithiobacillus thiooxidans ATCC 19377: Murein Biosynthesis
Organism: Acidithiobacillus thiooxidans ATCC 19377
12 reactions and 8 genes.
The model file names no subsystems; reactions are grouped by the subsystem or pathway that their identifiers have in BiGG, VMH, KEGG or MetaCyc, so a group may be only a fragment of its pathway.

1. Murein D,D-carboxypeptidase (murein5p3p) (periplasm), EC 3.4.16.4
   H2O + Two linked disacharide pentapeptide and tripeptide murein units (uncrosslinked, middle of chain) => D-Alanine + Two linked disacharide tetrapeptide and tripeptide murein units (uncrosslinked, middle of chain)  (periplasm)
   Genes: WP_010637238.1 or WP_010639250.1 or WP_010640277.1

2. Murein L,D-carboxypeptidase (murein4p3p) (periplasm), EC 3.4.17.13
   H2O + Two linked disacharide tetrapeptide and tripeptide murein units (uncrosslinked, middle of chain) => D-Alanine + Two linked disacharide tripeptide murein units (uncrosslinked, middle of chain)  (periplasm)

3. Murein polymerizing transglycosylase
   2 Undecaprenyl-diphospho-N-acetylmuramoyl-(N-acetylglucosamine)-L-ala-D-glu-meso-2,6-diaminopimeloyl-D-ala-D-ala [cytosol] => 2 H+ [cytosol] + 2 Undecaprenyl diphosphate [cytosol] + Two linked disacharide pentapeptide murein units (uncrosslinked, middle of chain) [periplasm]
   Genes: WP_010638590.1 or WP_010641844.1 or (WP_010638590.1 and WP_029316005.1) or (WP_010641844.1 and WP_029316005.1)

4. Murein crosslinking transpeptidase 1A:(A2pm->D-ala) (periplasm)
   Two linked disacharide pentapeptide murein units (uncrosslinked, middle of chain) => D-Alanine + Two disacharide linked murein units, pentapeptide crosslinked tetrapeptide (A2pm->D-ala) (middle of chain)  (periplasm)
   Genes: WP_010636922.1 or WP_010638590.1 or WP_010641237.1

5. Murein D,D-carboxypeptidase (murein5px4p) (periplasm), EC 3.4.16.4
   H2O + Two disacharide linked murein units, pentapeptide crosslinked tetrapeptide (A2pm->D-ala) (middle of chain) => D-Alanine + Two disacharide linked murein units, tetrapeptide corsslinked tetrapeptide (A2pm->D-ala) (middle of chain)  (periplasm)
   Genes: WP_010637238.1 or WP_010639250.1 or WP_010640277.1

6. Murein crosslinking transpeptidase 1B:(A2pm->A2pm) (periplasm)
   Two linked disacharide pentapeptide murein units (uncrosslinked, middle of chain) => D-Alanyl-D-alanine + Two disacharide linked murein units, pentapeptide corsslinked tripeptide (A2pm->A2pm) (middle of chain)  (periplasm)
   Genes: WP_010638590.1

7. Murein D,D-carboxypeptidase (murein5p5p) (periplasm), EC 3.4.16.4
   H2O + Two linked disacharide pentapeptide murein units (uncrosslinked, middle of chain) => D-Alanine + Two linked disacharide pentapeptide and tetrapeptide murein units (uncrosslinked, middle of chain)  (periplasm)
   Genes: WP_010637238.1 or WP_010639250.1 or WP_010640277.1

8. Murein D,D-carboxypeptidase (murein5p4p) (periplasm), EC 3.4.16.4
   H2O + Two linked disacharide pentapeptide and tetrapeptide murein units (uncrosslinked, middle of chain) => D-Alanine + Two linked disacharide tetrapeptide murein units (uncrosslinked, middle of chain)  (periplasm)
   Genes: WP_010637238.1 or WP_010639250.1 or WP_010640277.1

9. Murein L,D-carboxypeptidase (murein4p4p) (periplasm), EC 3.4.17.13
   H2O + Two linked disacharide tetrapeptide murein units (uncrosslinked, middle of chain) => D-Alanine + Two linked disacharide tetrapeptide and tripeptide murein units (uncrosslinked, middle of chain)  (periplasm)

10. Murein polymerizing transglycosylase 2 (three linked units)
   Undecaprenyl-diphospho-N-acetylmuramoyl-(N-acetylglucosamine)-L-ala-D-glu-meso-2,6-diaminopimeloyl-D-ala-D-ala [cytosol] + Two linked disacharide pentapeptide murein units (uncrosslinked, middle of chain) [periplasm] => H+ [cytosol] + Undecaprenyl diphosphate [cytosol] + Three linked disacharide pentapeptide murein units (uncrosslinked, middle of chain) [periplasm]
   Genes: WP_010638590.1 or WP_010641844.1 or (WP_010638590.1 and WP_029316005.1) or (WP_010641844.1 and WP_029316005.1)

11. Murein crosslinking transpeptidase 1A:(A2pm->D-ala) (periplasm)
   Three linked disacharide pentapeptide murein units (uncrosslinked, middle of chain) => 2 D-Alanine + Three disacharide linked murein units (pentapeptide crosslinked tetrapeptide (A2pm->D-ala) tetrapeptide corsslinked tetrapeptide (A2pm->D-ala)) (middle of chain)  (periplasm)
   Genes: WP_010636922.1 or WP_010638590.1 or WP_010641237.1

12. Murein D,D-carboxypeptidase (murein5px4px4p) (periplasm), EC 3.4.16.4
   H2O + Three disacharide linked murein units (pentapeptide crosslinked tetrapeptide (A2pm->D-ala) tetrapeptide corsslinked tetrapeptide (A2pm->D-ala)) (middle of chain) => D-Alanine + Three disacharide linked murein units (tetrapeptide crosslinked tetrapeptide (A2pm->D-ala) & tetrapeptide corsslinked tetrapeptide (A2pm->D-ala)) (middle of chain)  (periplasm)
   Genes: WP_010637238.1 or WP_010639250.1 or WP_010640277.1

Genes: WP_010636922.1, WP_010638590.1, WP_010641237.1, WP_010637238.1, WP_010639250.1, WP_010640277.1, WP_010641844.1, WP_029316005.1